Glycerol degradation via glycerol kinase pathway in Pelagibacterium halotolerans B2

Class: Polyol metabolism. Proteins placed by automatic annotation (unreviewed entries).

Sub-pathway: sn-glycerol 3-phosphate from glycerol
Step 1 of 1: glycerol kinase (EC 2.7.1.30). Genes: glpK (KKY_412, G4RA95)
  glycerol + ATP = sn-glycerol 3-phosphate + ADP + H(+) [RHEA:21644]
